Steroid biosynthesis in Aspergillus flavus (strain ATCC 200026 / FGSC A1120 / NRRL 3357 / JCM 12722 / SRRC 167)
Subsystem of Path2Models BMID000000140753, a genome-scale metabolic model of Aspergillus flavus (strain ATCC 200026 / FGSC A1120 / NRRL 3357 / JCM 12722 / SRRC 167). It holds 30 reactions and 28 genes.
The model assigns no subsystems; reactions are grouped by the KEGG pathway of their KEGG reaction, so a group may be only a fragment of its pathway. Arrows are two-way because the pipeline did not curate directions.

reaction | equation | compartment | EC | gene rule | PMID
MNXR17337_i: R07486 | 2 H(+) + 5-dehydroavenasterol <-> avenasterol | intracellular | 1.14.21.6, 1.3.3.- | AFLA_054820 | -
MNXR1851_i: delta8,24-Cholestadien-3beta-ol delta7-delta8-isomerase | 5alpha-cholesta-7,24-dien-3beta-ol <-> zymosterol | intracellular | 1.1.1.53, 5.3.3.1, 5.3.3.5 | AFLA_084530 or AFLA_098570 or AFLA_138560 | -
MNXR55901_i: S-Adenosyl-L-methionine:zymosterol C-methyltransferase | H(+) + fecosterol + S-adenosyl-L-homocysteine <-> S-adenosyl-L-methionine + zymosterol | intracellular | 2.1.1.41 | AFLA_021770 or AFLA_041230 or AFLA_110370 | -
MNXR17333_i: R07481 | H(+) + S-adenosyl-L-homocysteine + 24-methylenecycloartanol <-> cycloartenol + S-adenosyl-L-methionine | intracellular | 2.1.1.41 | AFLA_021770 or AFLA_041230 or AFLA_110370 | -
MNXR1552_i: Cholesterol:NADP+ delta7-oxidoreductase | H(+) + NADPH + cholesta-5,7-dien-3beta-ol <-> cholesterol + NADP(+) | intracellular | 1.3.1.21 | AFLA_030250 or AFLA_121790 | -
MNXR5484_i: Cholesterol:NAD+ delta7-oxidoreductase | H(+) + NADH(2-) + cholesta-5,7-dien-3beta-ol <-> cholesterol + NAD(+) | intracellular | 1.3.1.21 | AFLA_030250 or AFLA_121790 | -
MNXR5711_i: cholesterol ester acylhydrolase | H2O + cholesterol ester <-> cholesterol + fatty acid anion | intracellular | 3.1.1.13 | AFLA_111240 | -
MNXR5661_i: Acyl-CoA:cholesterol O-acyltransferase | cholesterol + acyl-CoA <-> CoA + cholesterol ester | intracellular | 2.3.1.26 | AFLA_050060 | -
MNXR15305_i: 5alpha-cholest-7-en-3beta-ol, NADH:oxygen 5-oxidoreductase | 2 H2O + cholesta-5,7-dien-3beta-ol + NAD(+) <-> H(+) + NADH(2-) + dioxygen + 5alpha-cholest-7-en-3beta-ol | intracellular | 1.14.21.6 | AFLA_054820 | -
MNXR3339_i: 5alpha-cholest-7-en-3beta-ol, NADPH:oxygen 5-oxidoreductase | 2 H2O + NADP(+) + cholesta-5,7-dien-3beta-ol <-> H(+) + dioxygen + NADPH + 5alpha-cholest-7-en-3beta-ol | intracellular | 1.14.21.6, 1.3.3.2 | AFLA_054820 | -
MNXR1852_i: 5alpha-Cholest-7-en-3beta-ol delta7-delta8-isomerase | 5alpha-cholest-8-en-3beta-ol <-> 5alpha-cholest-7-en-3beta-ol | intracellular | 5.3.3.5 | AFLA_084530 or AFLA_098570 or AFLA_138560 | -
MNXR33163_i: sterol,NADPH:oxygen oxidoreductase (14-methyl cleaving) | 4 H2O + formate + 3 NADP(+) + 4α-methyl-5α-ergosta-8,14,24(28)-trien-3β-ol <-> 2 H(+) + obtusifoliol + 3 dioxygen + 3 NADPH | intracellular | 1.14.13.70 | AFLA_036130 or AFLA_131060 | -
MNXR60427_i: R07509 | 4 H2O + 4α-carboxy-4β-methyl-5α-cholesta-8,24-dien-3β-ol + 3 NADP(+) <-> 2 H(+) + 3 dioxygen + 3 NADPH + 14-demethyllanosterol | intracellular | 1.14.13.72 | AFLA_058470 or AFLA_075250 or AFLA_121580 | -
MNXR1000_i: 4,4-dimethyl-5a-cholesta-8,24-dien-3b-ol:NADP+ D14-oxidoreductase | H(+) + 4,4-dimethyl-5alpha-cholesta-8,14,24-trien-3beta-ol + NADPH <-> NADP(+) + 14-demethyllanosterol | intracellular | 1.3.1.70 | AFLA_051080 or AFLA_111350 | -
MNXR1022_i: ergosterol:NADP+ Delta24(24(1))-oxidoreductase | H(+) + ergosta-5,7,22,24(28)-tetraen-3beta-ol + NADPH <-> NADP(+) + ergosterol | intracellular | 1.3.1.71 | AFLA_022120 | -
MNXR60426_i: R07506 | H(+) + ergosta-5,7,22,24(28)-tetraen-3beta-ol + NADPH <-> NADP(+) + ergosta-5,7,24(28)-trien-3beta-ol | intracellular | - | AFLA_028640 | -
MNXR60425_i: 5alpha-cholest-7-en-3beta-ol, NAD(P)H:oxygen 5-oxidoreductase | H(+) + ergosta-5,7,24(28)-trien-3beta-ol + NADPH <-> NADP(+) + episterol | intracellular | 1.14.21.6 | AFLA_054820 | -
MNXR55133_i: R07497 | fecosterol <-> episterol | intracellular | - | AFLA_029170 | -
MNXR60422_i: R07491 | episterol <-> ergosta-5,7,24(28)-trien-3beta-ol | intracellular | 1.14.21.6 | AFLA_054820 | -
MNXR17342_i: R07492 | ergosta-5,7,24(28)-trien-3beta-ol <-> 24-methylenecholesterol | intracellular | 1.3.1.21 | AFLA_030250 or AFLA_121790 | -
MNXR34688_i: R07483 | H(+) + NADPH + 4α-methyl-5α-ergosta-8,14,24(28)-trien-3β-ol <-> NADP(+) + 4α-methyl-5α-ergosta-8,24-dien-3β-ol | intracellular | 1.3.1.70 | AFLA_051080 or AFLA_111350 | -
MNXR17335_i: R07484 | 24-methylidenelophenol <-> 4α-methyl-5α-ergosta-8,24-dien-3β-ol | intracellular | 5.3.3.5 | AFLA_084530 or AFLA_098570 or AFLA_138560 | -
MNXR60423_i: R07494 | CO(2) + 3-dehydro-4-methylzymosterol + NADPH <-> 4α-carboxy-4β-methyl-5α-cholesta-8,24-dien-3β-ol + NADP(+) | intracellular | 1.1.1.170 | AFLA_016870 or AFLA_091760 | -
MNXR3255_i: Lanosterol,NADPH:oxygen oxidoreductase (14-methyl cleaving) | 2 H(+) + 3 dioxygen + lanosterol + 3 NADPH <-> 4,4-dimethyl-5alpha-cholesta-8,14,24-trien-3beta-ol + 4 H2O + formate + 3 NADP(+) | intracellular | 1.14.13.70 | AFLA_036130 or AFLA_131060 | -
MNXR56252_i: 4alpha-methylzymosterol:NADP+ 3-oxidoreductase | H(+) + 3-dehydro-4-methylzymosterol + NADPH <-> 4alpha-methylzymosterol + NADP(+) | intracellular | 1.1.1.270 | AFLA_027490 | -
MNXR8602_i: presqualene-diphosphate diphosphate-lyase (reducing, squalene-forming) | H(+) + presqualene diphosphate + NADPH <-> diphosphate(3-) + squalene + NADP(+) | intracellular | 1.3.1.-, 1.3.1.96, 2.5.1.21 | AFLA_117780 | -
MNXR4898_i: squalene,NADPH:oxygen oxidoreductase (2,3-epoxidizing) | H(+) + squalene + dioxygen + NADPH <-> (S)-2,3-epoxysqualene + H2O + NADP(+) | intracellular | 1.14.13.132, 1.14.99.7 | AFLA_061500 | -
MNXR3256_i: (S)-2,3-Epoxysqualene mutase (cyclizing, lanosterol-forming) | (S)-2,3-epoxysqualene <-> lanosterol | intracellular | 5.4.99.7 | AFLA_006860 or AFLA_102160 | -
MNXR59177_i: farnesyl-diphosphate:farnesyl-diphosphate farnesyltransferase | 2 Farnesyl diphosphate <-> diphosphate(3-) + presqualene diphosphate | intracellular | 2.5.1.-, 2.5.1.103, 2.5.1.21, 2.5.1.96 | AFLA_117780 | -
MNXR17338_i: R07487 | 5-dehydroavenasterol <-> isofucosterol | intracellular | 1.3.1.21 | AFLA_030250 or AFLA_121790 | -

Genes: AFLA_054820, AFLA_084530, AFLA_098570, AFLA_138560, AFLA_030250, AFLA_121790, AFLA_022120, AFLA_028640, AFLA_029170, AFLA_036130, AFLA_131060, AFLA_051080, AFLA_111350, AFLA_021770, AFLA_041230, AFLA_110370, AFLA_006860, AFLA_102160, AFLA_016870, AFLA_091760, AFLA_058470, AFLA_075250, AFLA_121580, AFLA_027490, AFLA_111240, AFLA_050060, AFLA_117780, AFLA_061500